EMBL GEMs Sphingobium lactosutens DS20: Transport, Inner Membrane
Organism: Sphingobium lactosutens DS20
123 reactions and 39 genes.
The model file names no subsystems; reactions are grouped by the subsystem or pathway that their identifiers have in BiGG, VMH, KEGG or MetaCyc, so a group may be only a fragment of its pathway.

reaction | equation | compartment | EC | gene rule | PMID
2-Acyl-sn-glycero-3-phosphoethanolamine (n-C12:0) transporter via facilitated diffusion (periplasm) | 2-Acyl-sn-glycero-3-phosphoethanolamine (n-C12:0) [periplasm] → 2-Acyl-sn-glycero-3-phosphoethanolamine (n-C12:0) [cytosol] | several | - | - | -
2-Acyl-sn-glycero-3-phosphoethanolamine (n-C14:0) transporter via facilitated diffusion (periplasm) | 2-Acyl-sn-glycero-3-phosphoethanolamine (n-C14:0) [periplasm] → 2-Acyl-sn-glycero-3-phosphoethanolamine (n-C14:0) [cytosol] | several | - | - | -
2-Acyl-sn-glycero-3-phosphoethanolamine (n-C14:1) transporter via facilitated diffusion (periplasm) | 2-Acyl-sn-glycero-3-phosphoethanolamine (n-C14:1) [periplasm] → 2-Acyl-sn-glycero-3-phosphoethanolamine (n-C14:1) [cytosol] | several | - | - | -
2-Acyl-sn-glycero-3-phosphoethanolamine (n-C16:0) transporter via facilitated diffusion (periplasm) | 2-Acyl-sn-glycero-3-phosphoethanolamine (n-C16:0) [periplasm] → 2-Acyl-sn-glycero-3-phosphoethanolamine (n-C16:0) [cytosol] | several | - | - | -
2-Acyl-sn-glycero-3-phosphoethanolamine (n-C16:1) transporter via facilitated diffusion (periplasm) | 2-Acyl-sn-glycero-3-phosphoethanolamine (n-C16:1) [periplasm] → 2-Acyl-sn-glycero-3-phosphoethanolamine (n-C16:1) [cytosol] | several | - | - | -
2-Acyl-sn-glycero-3-phosphoethanolamine (n-C18:0) transporter via facilitated diffusion (periplasm) | 2-Acyl-sn-glycero-3-phosphoethanolamine (n-C18:0) [periplasm] → 2-Acyl-sn-glycero-3-phosphoethanolamine (n-C18:0) [cytosol] | several | - | - | -
2-Acyl-sn-glycero-3-phosphoethanolamine (n-C18:1) transporter via facilitated diffusion (periplasm) | 2-Acyl-sn-glycero-3-phosphoethanolamine (n-C18:1) [periplasm] → 2-Acyl-sn-glycero-3-phosphoethanolamine (n-C18:1) [cytosol] | several | - | - | -
2-Acyl-sn-glycero-3-phosphoglycerol (n-C12:0) transporter via facilitated diffusion (periplasm) | 2-Acyl-sn-glycero-3-phosphoglycerol (n-C12:0) [periplasm] → 2-Acyl-sn-glycero-3-phosphoglycerol (n-C12:0) [cytosol] | several | - | - | -
2-Acyl-sn-glycero-3-phosphoglycerol (n-C14:0) transporter via facilitated diffusion (periplasm) | 2-Acyl-sn-glycero-3-phosphoglycerol (n-C14:0) [periplasm] → 2-Acyl-sn-glycero-3-phosphoglycerol (n-C14:0) [cytosol] | several | - | - | -
2-Acyl-sn-glycero-3-phosphoglycerol (n-C14:1) transporter via facilitated diffusion (periplasm) | 2-Acyl-sn-glycero-3-phosphoglycerol (n-C14:1) [periplasm] → 2-Acyl-sn-glycero-3-phosphoglycerol (n-C14:1) [cytosol] | several | - | - | -
2-Acyl-sn-glycero-3-phosphoglycerol (n-C16:0) transporter via facilitated diffusion (periplasm) | 2-Acyl-sn-glycero-3-phosphoglycerol (n-C16:0) [periplasm] → 2-Acyl-sn-glycero-3-phosphoglycerol (n-C16:0) [cytosol] | several | - | - | -
2-Acyl-sn-glycero-3-phosphoglycerol (n-C16:1) transporter via facilitated diffusion (periplasm) | 2-Acyl-sn-glycero-3-phosphoglycerol (n-C16:1) [periplasm] → 2-Acyl-sn-glycero-3-phosphoglycerol (n-C16:1) [cytosol] | several | - | - | -
2-Acyl-sn-glycero-3-phosphoglycerol (n-C18:0) transporter via facilitated diffusion (periplasm) | 2-Acyl-sn-glycero-3-phosphoglycerol (n-C18:0) [periplasm] → 2-Acyl-sn-glycero-3-phosphoglycerol (n-C18:0) [cytosol] | several | - | - | -
2-Acyl-sn-glycero-3-phosphoglycerol (n-C18:1) transporter via facilitated diffusion (periplasm) | 2-Acyl-sn-glycero-3-phosphoglycerol (n-C18:1) [periplasm] → 2-Acyl-sn-glycero-3-phosphoglycerol (n-C18:1) [cytosol] | several | - | - | -
3,4DHBZ1t LPAREN pp RPAREN | H+ [periplasm] + 3,4-Dihydroxybenzoate [periplasm] ⇌ H+ [cytosol] + 3,4-Dihydroxybenzoate [cytosol] | several | - | WP_021224544.1 | -
DHCINM transport via diffusion   periplasm | 3,4-Dihydroxy-trans-cinnamate [periplasm] ⇌ 3,4-Dihydroxy-trans-cinnamate [cytosol] | several | - | - | -
4 hydroxyphenylacetate transport in via proton symport periplasm | H+ [periplasm] + 4-Hydroxyphenylacetate [periplasm] → H+ [cytosol] + 4-Hydroxyphenylacetate [cytosol] | several | - | WP_009823566.1 | -
Acetate reversible transport via proton symport (periplasm) | Acetate [periplasm] + H+ [periplasm] ⇌ Acetate [cytosol] + H+ [cytosol] | several | - | WP_021228744.1 | -
Na+/Acetate symport (periplasm) | Acetate [periplasm] + Sodium [periplasm] ⇌ Acetate [cytosol] + Sodium [cytosol] | several | - | WP_021227965.1 | -
Arsenite transporter via sodium antiport (periplasm) | Arsenite [cytosol] + Sodium [periplasm] → Sodium [cytosol] + Arsenite [periplasm] | several | - | WP_025160954.1 | -
Arsenite efflux via ATP hydrolysis (periplasm) | Arsenite [cytosol] + ATP [cytosol] + H2O [cytosol] → ADP [cytosol] + H+ [cytosol] + Phosphate [cytosol] + Arsenite [periplasm] | several | 3.6.3.16 | WP_021226586.1 | -
Aspartate transport via proton symport (2 H) (periplasm) | L-Aspartate [periplasm] + 2 H+ [periplasm] → L-Aspartate [cytosol] + 2 H+ [cytosol] | several | - | WP_021228744.1 | -
L-aspartate transport in via proton symport (periplasm) | L-Aspartate [periplasm] + H+ [periplasm] → L-Aspartate [cytosol] + H+ [cytosol] | several | - | WP_021226539.1 or WP_021228821.1 | -
Butanesulfonate transport via ABC system (periplasm) | ATP [cytosol] + H2O [cytosol] + Butanesulfonate [periplasm] → ADP [cytosol] + Butanesulfonate [cytosol] + H+ [cytosol] + Phosphate [cytosol] | several | - | - | -
Benzyl alcohol transport in via proton symport (periplasm) | H+ [periplasm] + Benzyl alcohol [periplasm] → H+ [cytosol] + Benzyl alcohol [cytosol] | several | - | - | -
Benzoate transport in via proton symport (periplasm) | H+ [periplasm] + Benzoate [periplasm] → H+ [cytosol] + Benzoate [cytosol] | several | - | WP_021225063.1 or WP_021228744.1 | -
Calcium transport via ABC system (periplasm) | ATP [cytosol] + H2O [cytosol] + Calcium [periplasm] → ADP [cytosol] + Calcium [cytosol] + H+ [cytosol] + Phosphate [cytosol] | several | 3.6.3.8 | WP_021228536.1 | -
Choline transport via proton symport (periplasm) | Choline [periplasm] + H+ [periplasm] → Choline [cytosol] + H+ [cytosol] | several | - | WP_031297785.1 | -
CITt kt | Citrate [periplasm] + H+ [periplasm] → Citrate [cytosol] + H+ [cytosol] | several | - | WP_021226523.1 | -
CO2 transporter via diffusion (periplasm) | CO2 [periplasm] ⇌ CO2 [cytosol] | several | - | none (spontaneous) | -
Conyferyl alcohol transport via diffusion   periplasm | Coniferol [periplasm] ⇌ Coniferol [cytosol] | several | - | - | -
L-carnitine outward transport (H+ antiport) | L-Carnitine [periplasm] + H+ [periplasm] ⇌ L-Carnitine [cytosol] + H+ [cytosol] | several | - | WP_021226554.1 | -
Crotonobetaine transport via ABC system (periplasm) | ATP [cytosol] + H2O [cytosol] + Crotonobetaine [periplasm] → ADP [cytosol] + Crotonobetaine [cytosol] + H+ [cytosol] + Phosphate [cytosol] | several | - | - | -
Cronobetaine outward transport (H+ antiport) | Crotonobetaine [periplasm] + H+ [periplasm] ⇌ Crotonobetaine [cytosol] + H+ [cytosol] | several | - | WP_021226554.1 | -
L-cysteine export via facilitated transport | L-Cysteine [cytosol] → L-Cysteine [periplasm] | several | - | WP_052034143.1 | -
D-alanine transport in via proton symport (periplasm) | D-Alanine [periplasm] + H+ [periplasm] → D-Alanine [cytosol] + H+ [cytosol] | several | - | - | -
Ethanol reversible transport via diffusion (periplasm) | Ethanol [periplasm] ⇌ Ethanol [cytosol] | several | - | none (spontaneous) | -
Fatty-acid--CoA ligase (isobutanoate transport via vectoral Co-A coupling) | ATP [cytosol] + CoA [cytosol] + H+ [periplasm] + Isobutyrate [periplasm] → AMP [cytosol] + H+ [cytosol] + Diphosphate [cytosol] + Isobutyryl-CoA [cytosol] | several | - | WP_021224882.1 | -
Fatty-acid--CoA ligase (butanoate transport via vectoral Co-A coupling) | ATP [cytosol] + CoA [cytosol] + Butyrate (n-C4:0) [periplasm] + H+ [periplasm] → AMP [cytosol] + Butanoyl-CoA [cytosol] + H+ [cytosol] + Diphosphate [cytosol] | several | - | WP_021224882.1 | -
Fatty-acid--CoA ligase (isovalerate transport via vectoral Co-A coupling) | ATP [cytosol] + CoA [cytosol] + H+ [periplasm] + 3-Methylbutanoic acid [periplasm] → AMP [cytosol] + H+ [cytosol] + Diphosphate [cytosol] + Isovaleryl-CoA [cytosol] | several | - | WP_021224882.1 | -
Iron (II) transport via ABC system (GTP) (periplasm) | GTP [cytosol] + H2O [cytosol] + Fe2+ [periplasm] → Fe2+ [cytosol] + GDP [cytosol] + H+ [cytosol] + Phosphate [cytosol] | several | - | WP_021225818.1 | -
Iron (III) transport via ABC system (GTP) (periplasm) | GTP [cytosol] + H2O [cytosol] + Fe3+ [periplasm] → Fe3+ [cytosol] + GDP [cytosol] + H+ [cytosol] + Phosphate [cytosol] | several | - | WP_021225818.1 | -
Enterochelin transport2 via ABC system periplasm | ATP [cytosol] + Enterochelin [cytosol] + H2O [cytosol] → ADP [cytosol] + H+ [cytosol] + Phosphate [cytosol] + Enterochelin [periplasm] | several | - | WP_021225657.1 | -
L-fucose transport via proton symport (periplasm) | L-Fucose [periplasm] + H+ [periplasm] ⇌ L-Fucose [cytosol] + H+ [cytosol] | several | - | WP_021227330.1 | -
Fumarate transport via proton symport (2 H) (periplasm) | Fumarate [periplasm] + 2 H+ [periplasm] → Fumarate [cytosol] + 2 H+ [cytosol] | several | - | WP_021228744.1 | -
Sn-glycerol-3-phosphoethanolamine transport via ABC system (periplasm) | ATP [cytosol] + H2O [cytosol] + Sn-Glycero-3-phosphoethanolamine [periplasm] → ADP [cytosol] + Sn-Glycero-3-phosphoethanolamine [cytosol] + H+ [cytosol] + Phosphate [cytosol] | several | - | - | -
Sn-glycerol-3-phosphoglycerol transport via ABC system (periplasm) | ATP [cytosol] + H2O [cytosol] + Glycerophosphoglycerol [periplasm] → ADP [cytosol] + Glycerophosphoglycerol [cytosol] + H+ [cytosol] + Phosphate [cytosol] | several | - | - | -
D-galacturonate transport via proton symport, reversible (periplasm) | D-Galacturonate [periplasm] + H+ [periplasm] ⇌ D-Galacturonate [cytosol] + H+ [cytosol] | several | - | WP_021226612.1 or WP_031297610.1 | -
D-gluconate transport via proton symport, reversible (periplasm) | D-Gluconate [periplasm] + H+ [periplasm] ⇌ D-Gluconate [cytosol] + H+ [cytosol] | several | - | WP_021227313.1 | -
D-glucose transport in via proton symport (periplasm) | D-Glucose [periplasm] + H+ [periplasm] → D-Glucose [cytosol] + H+ [cytosol] | several | - | WP_021228232.1 | -
D-glucuronate transport via proton symport, reversible (periplasm) | D-Glucuronate [periplasm] + H+ [periplasm] ⇌ D-Glucuronate [cytosol] + H+ [cytosol] | several | - | WP_021226612.1 or WP_031297610.1 | -
L-glutamate transport via proton symport, reversible (periplasm) | L-Glutamate [periplasm] + H+ [periplasm] ⇌ L-Glutamate [cytosol] + H+ [cytosol] | several | - | WP_021226539.1 or WP_021228821.1 | -
Glycine betaine transport via proton symport (periplasm) | Glycine betaine [periplasm] + H+ [periplasm] → Glycine betaine [cytosol] + H+ [cytosol] | several | - | WP_021226554.1 | -
Glycolate transport via proton symport, reversible (periplasm) | Glycolate [periplasm] + H+ [periplasm] ⇌ Glycolate [cytosol] + H+ [cytosol] | several | - | - | -
Glycolate transport via sodium symport (periplasm) | Glycolate [periplasm] + Sodium [periplasm] → Glycolate [cytosol] + Sodium [cytosol] | several | - | WP_021227965.1 | -
Glycerol transport via channel (periplasm) | Glycerol [cytosol] ⇌ Glycerol [periplasm] | several | - | none (spontaneous) | -
Glutathione export via ABC system (cytoplasm to periplasm) | ATP [cytosol] + Reduced glutathione [cytosol] + H2O [cytosol] → ADP [cytosol] + H+ [cytosol] + Phosphate [cytosol] + Reduced glutathione [periplasm] | several | - | - | -
Guanine transport via diffusion (periplasm) | Guanine [periplasm] ⇌ Guanine [cytosol] | several | - | - | -
H2O transport via diffusion (periplasm) | H2O [periplasm] ⇌ H2O [cytosol] | several | - | none (spontaneous) | -
H2s transport (periplasm) | Hydrogen sulfide [cytosol] → Hydrogen sulfide [periplasm] | several | - | none (spontaneous) | -
3-hydroxycinnamic acid transport via proton symport, reversible (periplasm) | 3-hydroxycinnamic acid [periplasm] + H+ [periplasm] ⇌ 3-hydroxycinnamic acid [cytosol] + H+ [cytosol] | several | - | WP_021228195.1 or WP_084514907.1 | -
Hexanoate transport via proton symport, reversible (periplasm) | H+ [periplasm] + Hexanoate (n-C6:0) [periplasm] ⇌ H+ [cytosol] + Hexanoate (n-C6:0) [cytosol] | several | - | - | -
L-homoserineserine efflux via proton symport | L-Homoserine [cytosol] + H+ [periplasm] → H+ [cytosol] + L-Homoserine [periplasm] | several | - | WP_021226618.1 or WP_031297527.1 | -
3-(3-hydroxyphenyl)propionate transport via proton symport, reversible (periplasm) | 3-(3-hydroxy-phenyl)propionate [periplasm] + H+ [periplasm] ⇌ 3-(3-hydroxy-phenyl)propionate [cytosol] + H+ [cytosol] | several | - | WP_021228195.1 or WP_084514907.1 | -
ICITt kt | H+ [periplasm] + Isocitrate [periplasm] ⇌ H+ [cytosol] + Isocitrate [cytosol] | several | - | WP_021226523.1 | -
Lactose transport via proton aniport (periplasm) | Lactose [cytosol] + H+ [periplasm] → H+ [cytosol] + Lactose [periplasm] | several | - | WP_052034083.1 | -
D-Malate transport via proton symport (2 H) (periplasm) | 2 H+ [periplasm] + D-Malate [periplasm] → 2 H+ [cytosol] + D-Malate [cytosol] | several | - | WP_021228744.1 | -
Malate transport via proton symport (2 H) (periplasm) | 2 H+ [periplasm] + L-Malate [periplasm] → 2 H+ [cytosol] + L-Malate [cytosol] | several | - | WP_021228744.1 | -
Methanol reversible transport via diffusion (periplasm) | Methanol [periplasm] ⇌ Methanol [cytosol] | several | - | none (spontaneous) | -
Nitrogen exchange, diffusion (periplasm) | Nitrogen [periplasm] ⇌ Nitrogen [cytosol] | several | - | - | -
Oxaloacetate transport via proton symport 2 H  periplasm | 2 H+ [periplasm] + Oxaloacetate [periplasm] → 2 H+ [cytosol] + Oxaloacetate [cytosol] | several | - | WP_021228744.1 or WP_031297527.1 | -
Orotate transport via proton symport (2 H) (periplasm) | 2 H+ [periplasm] + Orotate [periplasm] → 2 H+ [cytosol] + Orotate [cytosol] | several | - | WP_021228744.1 | -
Oxalate:Formate antiporter (periplasm) | Formate [cytosol] + Oxalate [periplasm] ⇌ Oxalate [cytosol] + Formate [periplasm] | several | - | - | -
Phosphatidate transport via ABC system (n-C12:0, periplasm) | ATP [cytosol] + H2O [cytosol] + 1,2-didodecanoyl-sn-glycerol 3-phosphate [cytosol] → ADP [cytosol] + H+ [cytosol] + Phosphate [cytosol] + 1,2-didodecanoyl-sn-glycerol 3-phosphate [periplasm] | several | - | WP_021227658.1 or WP_021227929.1 | -
Phosphatidate transport via ABC system (n-C14:0, periplasm) | ATP [cytosol] + H2O [cytosol] + 1,2-ditetradecanoyl-sn-glycerol 3-phosphate [cytosol] → ADP [cytosol] + H+ [cytosol] + Phosphate [cytosol] + 1,2-ditetradecanoyl-sn-glycerol 3-phosphate [periplasm] | several | - | WP_021227658.1 or WP_021227929.1 | -
Phosphatidate transport via ABC system (n-C14:1, periplasm) | ATP [cytosol] + H2O [cytosol] + 1,2-ditetradec-7-enoyl-sn-glycerol 3-phosphate [cytosol] → ADP [cytosol] + H+ [cytosol] + Phosphate [cytosol] + 1,2-ditetradec-7-enoyl-sn-glycerol 3-phosphate [periplasm] | several | - | WP_021227658.1 or WP_021227929.1 | -
Phosphatidate transport via ABC system (n-C16:0, periplasm) | ATP [cytosol] + H2O [cytosol] + 1,2-dihexadecanoyl-sn-glycerol 3-phosphate [cytosol] → ADP [cytosol] + H+ [cytosol] + Phosphate [cytosol] + 1,2-dihexadecanoyl-sn-glycerol 3-phosphate [periplasm] | several | - | WP_021227658.1 or WP_021227929.1 | -
Phosphatidate transport via ABC system (n-C16:1, periplasm) | ATP [cytosol] + H2O [cytosol] + 1,2-dihexadec-9-enoyl-sn-glycerol 3-phosphate [cytosol] → ADP [cytosol] + H+ [cytosol] + Phosphate [cytosol] + 1,2-dihexadec-9-enoyl-sn-glycerol 3-phosphate [periplasm] | several | - | WP_021227658.1 or WP_021227929.1 | -
Phosphatidate transport via ABC system (n-C18:0, periplasm) | ATP [cytosol] + H2O [cytosol] + 1,2-dioctadecanoyl-sn-glycerol 3-phosphate [cytosol] → ADP [cytosol] + H+ [cytosol] + Phosphate [cytosol] + 1,2-dioctadecanoyl-sn-glycerol 3-phosphate [periplasm] | several | - | WP_021227658.1 or WP_021227929.1 | -
Phosphatidate transport via ABC system (n-C18:1, periplasm) | ATP [cytosol] + H2O [cytosol] + 1,2-dioctadec-11-enoyl-sn-glycerol 3-phosphate [cytosol] → ADP [cytosol] + H+ [cytosol] + Phosphate [cytosol] + 1,2-dioctadec-11-enoyl-sn-glycerol 3-phosphate [periplasm] | several | - | WP_021227658.1 or WP_021227929.1 | -
Phenylacetic acid transport via sodium symport MSF | Sodium [periplasm] + Phenylacetic acid [periplasm] ⇌ Sodium [cytosol] + Phenylacetic acid [cytosol] | several | - | WP_021227965.1 | -
Phosphatidylethanolamine transport via ABC system (n-C12:0, periplasm) | ATP [cytosol] + H2O [cytosol] + Phosphatidylethanolamine (didodecanoyl, n-C12:0) [cytosol] → ADP [cytosol] + H+ [cytosol] + Phosphate [cytosol] + Phosphatidylethanolamine (didodecanoyl, n-C12:0) [periplasm] | several | - | WP_021227658.1 or WP_021227929.1 | -
Phosphatidylethanolamine transport via ABC system (n-C14:0, periplasm) | ATP [cytosol] + H2O [cytosol] + Phosphatidylethanolamine (ditetradecanoyl, n-C14:0) [cytosol] → ADP [cytosol] + H+ [cytosol] + Phosphate [cytosol] + Phosphatidylethanolamine (ditetradecanoyl, n-C14:0) [periplasm] | several | - | WP_021227658.1 or WP_021227929.1 | -
Phosphatidylethanolamine transport via ABC system (n-C14:1, periplasm) | ATP [cytosol] + H2O [cytosol] + Phosphatidylethanolamine (ditetradec-7-enoyl, n-C14:1) [cytosol] → ADP [cytosol] + H+ [cytosol] + Phosphate [cytosol] + Phosphatidylethanolamine (ditetradec-7-enoyl, n-C14:1) [periplasm] | several | - | WP_021227658.1 or WP_021227929.1 | -
Phosphatidylethanolamine transport via ABC system (n-C16:0, periplasm) | ATP [cytosol] + H2O [cytosol] + Phosphatidylethanolamine (dihexadecanoyl, n-C16:0) [cytosol] → ADP [cytosol] + H+ [cytosol] + Phosphate [cytosol] + Phosphatidylethanolamine (dihexadecanoyl, n-C16:0) [periplasm] | several | - | WP_021227658.1 or WP_021227929.1 | -
Phosphatidylethanolamine transport via ABC system (n-C16:1, periplasm) | ATP [cytosol] + H2O [cytosol] + Phosphatidylethanolamine (dihexadec-9enoyl, n-C16:1) [cytosol] → ADP [cytosol] + H+ [cytosol] + Phosphate [cytosol] + Phosphatidylethanolamine (dihexadec-9enoyl, n-C16:1) [periplasm] | several | - | WP_021227658.1 or WP_021227929.1 | -
Phosphatidylethanolamine transport via ABC system (n-C18:0, periplasm) | ATP [cytosol] + H2O [cytosol] + Phosphatidylethanolamine (dioctadecanoyl, n-C18:0) [cytosol] → ADP [cytosol] + H+ [cytosol] + Phosphate [cytosol] + Phosphatidylethanolamine (dioctadecanoyl, n-C18:0) [periplasm] | several | - | WP_021227658.1 or WP_021227929.1 | -
Phosphatidylethanolamine transport via ABC system (n-C18:1, periplasm) | ATP [cytosol] + H2O [cytosol] + Phosphatidylethanolamine (dioctadec-11-enoyl, n-C18:1) [cytosol] → ADP [cytosol] + H+ [cytosol] + Phosphate [cytosol] + Phosphatidylethanolamine (dioctadec-11-enoyl, n-C18:1) [periplasm] | several | - | WP_021227658.1 or WP_021227929.1 | -
Phosphatidylglycerol transport via ABC system (n-C12:0, periplasm) | ATP [cytosol] + H2O [cytosol] + Phosphatidylglycerol (didodecanoyl, n-C12:0) [cytosol] → ADP [cytosol] + H+ [cytosol] + Phosphate [cytosol] + Phosphatidylglycerol (didodecanoyl, n-C12:0) [periplasm] | several | - | WP_021227658.1 or WP_021227929.1 | -
Phosphatidylglycerol transport via ABC system (n-C14:0, periplasm) | ATP [cytosol] + H2O [cytosol] + Phosphatidylglycerol (ditetradecanoyl, n-C14:0) [cytosol] → ADP [cytosol] + H+ [cytosol] + Phosphate [cytosol] + Phosphatidylglycerol (ditetradecanoyl, n-C14:0) [periplasm] | several | - | WP_021227658.1 or WP_021227929.1 | -
Phosphatidylglycerol transport via ABC system (n-C14:1, periplasm) | ATP [cytosol] + H2O [cytosol] + Phosphatidylglycerol (ditetradec-7-enoyl, n-C14:1) [cytosol] → ADP [cytosol] + H+ [cytosol] + Phosphate [cytosol] + Phosphatidylglycerol (ditetradec-7-enoyl, n-C14:1) [periplasm] | several | - | WP_021227658.1 or WP_021227929.1 | -
Phosphatidylglycerol transport via ABC system (n-C16:0, periplasm) | ATP [cytosol] + H2O [cytosol] + Phosphatidylglycerol (dihexadecanoyl, n-C16:0) [cytosol] → ADP [cytosol] + H+ [cytosol] + Phosphate [cytosol] + Phosphatidylglycerol (dihexadecanoyl, n-C16:0) [periplasm] | several | - | WP_021227658.1 or WP_021227929.1 | -
Phosphatidylglycerol transport via ABC system (n-C16:1, periplasm) | ATP [cytosol] + H2O [cytosol] + Phosphatidylglycerol (dihexadec-9-enoyl, n-C16:1) [cytosol] → ADP [cytosol] + H+ [cytosol] + Phosphate [cytosol] + Phosphatidylglycerol (dihexadec-9-enoyl, n-C16:1) [periplasm] | several | - | WP_021227658.1 or WP_021227929.1 | -
Phosphatidylglycerol transport via ABC system (n-C18:0, periplasm) | ATP [cytosol] + H2O [cytosol] + Phosphatidylglycerol (dioctadecanoyl, n-C18:0) [cytosol] → ADP [cytosol] + H+ [cytosol] + Phosphate [cytosol] + Phosphatidylglycerol (dioctadecanoyl, n-C18:0) [periplasm] | several | - | WP_021227658.1 or WP_021227929.1 | -
Phosphatidylglycerol transport via ABC system (n-C18:1, periplasm) | ATP [cytosol] + H2O [cytosol] + Phosphatidylglycerol (dioctadec-11-enoyl, n-C18:1) [cytosol] → ADP [cytosol] + H+ [cytosol] + Phosphate [cytosol] + Phosphatidylglycerol (dioctadec-11-enoyl, n-C18:1) [periplasm] | several | - | WP_021227658.1 or WP_021227929.1 | -
Phosphatidylglycerophosphate transport via ABC system (n-C12:0, periplasm) | ATP [cytosol] + H2O [cytosol] + Phosphatidylglycerophosphate (didodecanoyl, n-C12:0) [cytosol] → ADP [cytosol] + H+ [cytosol] + Phosphate [cytosol] + Phosphatidylglycerophosphate (didodecanoyl, n-C12:0) [periplasm] | several | - | WP_021227658.1 or WP_021227929.1 | -
Phosphatidylglycerophosphate transport via ABC system (n-C14:0, periplasm) | ATP [cytosol] + H2O [cytosol] + Phosphatidylglycerophosphate (ditetradecanoyl, n-C14:0) [cytosol] → ADP [cytosol] + H+ [cytosol] + Phosphate [cytosol] + Phosphatidylglycerophosphate (ditetradecanoyl, n-C14:0) [periplasm] | several | - | WP_021227658.1 or WP_021227929.1 | -
Phosphatidylglycerophosphate transport via ABC system (n-C14:1, periplasm) | ATP [cytosol] + H2O [cytosol] + Phosphatidylglycerophosphate (ditetradec-7-enoyl, n-C14:1) [cytosol] → ADP [cytosol] + H+ [cytosol] + Phosphate [cytosol] + Phosphatidylglycerophosphate (ditetradec-7-enoyl, n-C14:1) [periplasm] | several | - | WP_021227658.1 or WP_021227929.1 | -
Phosphatidylglycerophosphate transport via ABC system (n-C16:0, periplasm) | ATP [cytosol] + H2O [cytosol] + Phosphatidylglycerophosphate (dihexadecanoyl, n-C16:0) [cytosol] → ADP [cytosol] + H+ [cytosol] + Phosphate [cytosol] + Phosphatidylglycerophosphate (dihexadecanoyl, n-C16:0) [periplasm] | several | - | WP_021227658.1 or WP_021227929.1 | -
Phosphatidylglycerophosphate transport via ABC system (n-C16:1, periplasm) | ATP [cytosol] + H2O [cytosol] + Phosphatidylglycerophosphate (dihexadec-9-enoyl, n-C16:1) [cytosol] → ADP [cytosol] + H+ [cytosol] + Phosphate [cytosol] + Phosphatidylglycerophosphate (dihexadec-9-enoyl, n-C16:1) [periplasm] | several | - | WP_021227658.1 or WP_021227929.1 | -
Phosphatidylglycerophosphate transport via ABC system (n-C18:0, periplasm) | ATP [cytosol] + H2O [cytosol] + Phosphatidylglycerophosphate (dioctadecanoyl, n-C18:0) [cytosol] → ADP [cytosol] + H+ [cytosol] + Phosphate [cytosol] + Phosphatidylglycerophosphate (dioctadecanoyl, n-C18:0) [periplasm] | several | - | WP_021227658.1 or WP_021227929.1 | -
Phosphatidylglycerophosphate transport via ABC system (n-C18:1, periplasm) | ATP [cytosol] + H2O [cytosol] + Phosphatidylglycerophosphate (dioctadec-11-enoyl, n-C18:1) [cytosol] → ADP [cytosol] + H+ [cytosol] + Phosphate [cytosol] + Phosphatidylglycerophosphate (dioctadec-11-enoyl, n-C18:1) [periplasm] | several | - | WP_021227658.1 or WP_021227929.1 | -
Inorganic diphosphatase (one proton translocation) (periplasm) | H2O [cytosol] + Diphosphate [cytosol] → 2 Phosphate [cytosol] + H+ [periplasm] | several | 3.6.1.1 | WP_021226267.1 | -
H+/Propionate symporter (periplasm) | H+ [periplasm] + Propionate (n-C3:0) [periplasm] → H+ [cytosol] + Propionate (n-C3:0) [cytosol] | several | - | - | -
L-Prolinylglycine (Pro-Gly) transport via ABC system (periplasm) | ATP [cytosol] + H2O [cytosol] + L-Prolinylglycine [periplasm] → ADP [cytosol] + H+ [cytosol] + Phosphate [cytosol] + L-Prolinylglycine [cytosol] | several | - | - | -
L-proline reversible transport via proton symport (periplasm) | H+ [periplasm] + L-Proline [periplasm] ⇌ H+ [cytosol] + L-Proline [cytosol] | several | - | WP_021226554.1 | -
Salmochelin S4 transport via ABC system periplasm | ATP [cytosol] + H2O [cytosol] + Salmochelin-S4 [cytosol] → ADP [cytosol] + H+ [cytosol] + Phosphate [cytosol] + Salmochelin-S4 [periplasm] | several | - | WP_021225657.1 | -
Succinate transport via proton symport (2 H) (periplasm) | 2 H+ [periplasm] + Succinate [periplasm] → 2 H+ [cytosol] + Succinate [cytosol] | several | - | WP_021228744.1 | -
T4HCINNM transport via diffusion  periplasm | Trans 4 Hydroxycinnamate [periplasm] ⇌ Trans 4 Hydroxycinnamate [cytosol] | several | - | - | -
Taurine transport via ABC system (periplasm) | ATP [cytosol] + H2O [cytosol] + Taurine [periplasm] → ADP [cytosol] + H+ [cytosol] + Phosphate [cytosol] + Taurine [cytosol] | several | 3.6.3.36 | - | -
UHBZ1t LPAREN pp RPAREN | H+ [periplasm] + 4-Hydroxybenzoate [periplasm] ⇌ 4-Hydroxybenzoate [cytosol] + H+ [cytosol] | several | - | WP_021224544.1 | -
Vanillateproton symport transport | H+ [periplasm] + Vanillate [periplasm] ⇌ H+ [cytosol] + Vanillate [cytosol] | several | - | WP_021225602.1 | -
Vanillinproton symport transport | H+ [periplasm] + Vanillin [periplasm] ⇌ H+ [cytosol] + Vanillin [cytosol] | several | - | WP_021225602.1 | -
Arsenate reversible transport via symport (periplasm) | H+ [periplasm] + Arsenate [periplasm] ⇌ Arsenate [cytosol] + H+ [cytosol] | several | - | WP_021228627.1 | -
Arsenate transporter via sodium antiport (periplasm) | Arsenate [cytosol] + Sodium [periplasm] → Sodium [cytosol] + Arsenate [periplasm] | several | - | WP_025160954.1 | -
D-carnitine outward transport (H+ antiport) | D-Carnitine [periplasm] + H+ [periplasm] ⇌ D-Carnitine [cytosol] + H+ [cytosol] | several | - | WP_021226554.1 | -
L-carnitine/D-carnitine antiporter (periplasm) | D-Carnitine [cytosol] + L-Carnitine [periplasm] → L-Carnitine [cytosol] + D-Carnitine [periplasm] | several | - | - | -
D-arabinose transport via proton symport (periplasm) | H+ [periplasm] + D Arabinose [periplasm] → H+ [cytosol] + D Arabinose [cytosol] | several | - | WP_021228841.1 | -
D-arabinose transport via proton antiport (periplasm) | H+ [periplasm] + D Arabinose [cytosol] → H+ [cytosol] + D Arabinose [periplasm] | several | - | WP_021226432.1 or WP_052034083.1 | -
Indole transport via proton symport, irreversible (periplasm) | H+ [cytosol] + Indole [cytosol] → H+ [periplasm] + Indole [periplasm] | several | - | WP_021228525.1 or (WP_021228525.1 and WP_021228526.1) or (WP_021228526.1 and WP_031297576.1) or (WP_021224970.1 and WP_021225343.1 and WP_021228525.1) or (WP_021225343.1 and WP_021228525.1 and WP_021228526.1) | -
Indole transport via proton symport, reversible (periplasm) | H+ [periplasm] + Indole [periplasm] ⇌ H+ [cytosol] + Indole [cytosol] | several | - | - | -
L-threonine efflux transport via proton antiport (periplasm) | L-Threonine [cytosol] + H+ [periplasm] → H+ [cytosol] + L-Threonine [periplasm] | several | - | WP_031297527.1 | -
L-threonine reversible transport via proton symport (periplasm) | H+ [periplasm] + L-Threonine [periplasm] ⇌ H+ [cytosol] + L-Threonine [cytosol] | several | - | - | -